A KEGG organism pathway
Organism: Halopiger xanaduensis (Prokaryotes > Archaea > Methanobacteriota > Halopiger)
Derived from the reference map by orthology, which does not show that the pathway is active here.

## Reactions
* 1D-myo-Inositol 3-phosphate => myo-Inositol. 1D-myo-Inositol 3-phosphate + H2O <=> myo-Inositol + Orthophosphate (R01187, EC 3.1.3.25). Catalysed by myo-inositol-1(or 4)-monophosphatase: Halxa_0471, Halxa_0472, Halxa_0900.
* Inositol 1-phosphate => myo-Inositol. Inositol 1-phosphate + H2O <=> myo-Inositol + Orthophosphate (R01185, EC 3.1.3.25). Catalysed by myo-inositol-1(or 4)-monophosphatase: Halxa_0471, Halxa_0472, Halxa_0900.
* Glycerone phosphate => D-Glyceraldehyde 3-phosphate. D-Glyceraldehyde 3-phosphate <=> Glycerone phosphate (R01015, EC 5.3.1.1). Catalysed by triosephosphate isomerase (TIM): Halxa_2509.
* myo-Inositol 4-phosphate => myo-Inositol. myo-Inositol 4-phosphate + H2O <=> myo-Inositol + Orthophosphate (R01186, EC 3.1.3.25). Catalysed by myo-inositol-1(or 4)-monophosphatase: Halxa_0471, Halxa_0472, Halxa_0900.

This pathway is Inositol phosphate metabolism - Halopiger xanaduensis.
KEGG pathway hxa00562
Class: Metabolism > Carbohydrate metabolism
